One subsystem of AGORA2 Loktanella vestfoldensis SMR4r, a genome-scale metabolic model of Loktanella vestfoldensis SMR4r, version 2.01: 3 reactions and 1 gene.
Reactions are grouped by the subsystem they have in other AGORA2 strains.

1. salicylate,NADH:oxygen oxidoreductase, EC 1.14.13.1
   4-Hydroxymethylsalicylate + 2 H+ + NADH + O2 → 4-Hydroxymethylcatechol + CO2 + H2O + NAD+  (cytoplasm)
   Genes: LOKVESSMR4R_RS08220
   MetaNetX MNXR74932

2. salicylate,NADH:oxygen oxidoreductase, EC 1.14.13.1
   2 H+ + m-Cresotic acid + NADH + O2 → 4-Methylcatechol + CO2 + H2O + NAD+  (cytoplasm)
   Genes: LOKVESSMR4R_RS08220
   MetaNetX MNXR60327

3. salicylate,NADH:oxygen oxidoreductase, EC 1.14.13.1
   3-Methylsalicylate + 2 H+ + NADH + O2 → 3-Methylcatechol + CO2 + H2O + NAD+  (cytoplasm)
   Genes: LOKVESSMR4R_RS08220
   MetaNetX MNXR60320

Subsystem: Naphthalene degradation